ATP-dependent chromatin remodeling - Plectropomus leopardus (leopard coralgrouper)
KEGG pathway plep03082
Organism: Plectropomus leopardus (leopard coralgrouper) (Eukaryotes > Animals > Fishes > other Teleostei)
Derived from the reference map by orthology, which does not show that the pathway is active here.
Class: Genetic Information Processing > Chromosome

[Genes]
pole3 (121965939): DNA polymerase epsilon subunit 3 [K02326; EC 2.7.7.7]
ruvbl1 (121955945): RuvB-like protein 1 [K04499; EC 5.6.2.4]
uchl5 (121966238): ubiquitin carboxyl-terminal hydrolase isozyme L5 [K05610; EC 3.4.19.12]
actb1 (121941735): actin, cytoplasmic 1 [K05692]
121944078: actin, cytoplasmic 1-like isoform X1 [K05692]
121944669: LOW QUALITY PROTEIN: actin, cytoplasmic 1-like [K05692]
actb2 (121957309): actin, cytoplasmic 2 [K05692]
121955313: histone deacetylase 2-like [K06067; EC 3.5.1.98]
trrap (121958888): LOW QUALITY PROTEIN: transformation/transcription domain-associated protein [K08874]
121937584: transcriptional repressor protein YY1-like isoform X1 [K09201]
yy1a (121953946): transcriptional repressor protein YY1a [K09201]
121945961: histone-binding protein RBBP7 [K10752]
121952514: histone H2A-like [K11251]
121952379: histone acetyltransferase KAT5 isoform X1 [K11304; EC 2.3.1.48]
ep400 (121944896): E1A-binding protein p400 [K11320; EC 5.6.2.-]
brd8b (121947862): bromodomain-containing protein 8 [K11321]
brd8a (121953050): bromodomain-containing protein 8 [K11321]
dmap1 (121965024): DNA methyltransferase 1-associated protein 1 [K11324]
ruvbl2 (121952604): RuvB-like protein 2 [K11338; EC 5.6.2.3]
121946976: mortality factor 4-like protein 1 [K11339]
actl6a (121966281): actin-like protein 6A [K11340]
yeats4 (121961403): YEATS domain-containing protein 4 [K11341]
mrgbp (121938158): MRG-binding protein [K11343]
meaf6 (121958326): chromatin modification-related protein EAF6 [K11344]
mbd2 (121959964): methyl-CpG-binding domain protein 2 [K11590]
mbd3b (121941042): methyl-CpG-binding domain protein 3 [K11591]
mbd3a (121951915): methyl-CpG-binding domain protein 3 [K11591]
chd3 (121962018): chromodomain-helicase-DNA-binding protein 3 [K11642; EC 5.6.2.-]
chd4b (121945218): chromodomain-helicase-DNA-binding protein 4 [K11643; EC 5.6.2.-]
121958126: chromodomain-helicase-DNA-binding protein 4 [K11643; EC 5.6.2.-]
smarca4b (121942085): SWI/SNF-related matrix-associated actin-dependent regulator of chromatin subfamily A member 2/4 [K11647; EC 5.6.2.-]
smarca2 (121945026): SWI/SNF-related matrix-associated actin-dependent regulator of chromatin subfamily A member 2/4 [K11647; EC 5.6.2.-]
smarca4a (121956079): SWI/SNF-related matrix-associated actin-dependent regulator of chromatin subfamily A member 2/4 [K11647; EC 5.6.2.-]
121960168: SWI/SNF-related matrix-associated actin-dependent regulator of chromatin subfamily B member 1 [K11648]
smarcc1a (121945549): SWI/SNF-related matrix-associated actin-dependent regulator of chromatin subfamily C [K11649]
smarcc2 (121955682): SWI/SNF-related matrix-associated actin-dependent regulator of chromatin subfamily C [K11649]
smarcc1b (121957385): SWI/SNF-related matrix-associated actin-dependent regulator of chromatin subfamily C [K11649]
smarcd1 (121956764): SWI/SNF-related matrix-associated actin-dependent regulator of chromatin subfamily D [K11650]
smarcd2 (121958843): SWI/SNF-related matrix-associated actin-dependent regulator of chromatin subfamily D [K11650]
smarcd3b (121960718): SWI/SNF-related matrix-associated actin-dependent regulator of chromatin subfamily D [K11650]
121941542: SWI/SNF-related matrix-associated actin-dependent regulator of chromatin subfamily E member 1-like isoform X1 [K11651]
121956922: SWI/SNF-related matrix-associated actin-dependent regulator of chromatin subfamily E member 1-like [K11651]
arid1aa (121945092): AT-rich interactive domain-containing protein 1A isoform X1 [K11653]
121953429: AT-rich interactive domain-containing protein 1B-like isoform X1 [K11653]
arid1b (121955328): LOW QUALITY PROTEIN: AT-rich interactive domain-containing protein 1B [K11653]
arid1ab (121958167): AT-rich interactive domain-containing protein 1A [K11653]
smarca5 (121942363): SWI/SNF-related matrix-associated actin-dependent regulator of chromatin subfamily A member 5 [K11654; EC 5.6.2.-]
baz1a (121938816): bromodomain adjacent to zinc finger domain protein 1A [K11655]
chrac1 (121958164): chromatin accessibility complex protein 1 [K11656]
rsf1a (121943114): remodeling and spacing factor 1 [K11657]
rsf1b.1 (121952183): remodeling and spacing factor 1 [K11657]
baz1b (121943011): bromodomain adjacent to zinc finger domain protein 1B [K11658]
mta1 (121953978): metastasis-associated protein MTA1 isoform X1 [K11660]
mta3 (121958551): metastasis-associated protein MTA3 [K11660]
mta2 (121961922): metastasis-associated protein MTA2 isoform X1 [K11660]
srcap (121959008): helicase SRCAP/SWR1 [K11661; EC 5.6.2.-]
actr6 (121938074): actin-related protein 6 [K11662]
znhit1 (121938959): zinc finger HIT domain-containing protein 1 [K11663]
vps72a (121958273): vacuolar protein sorting-associated protein 72 [K11664]
ino80 (121955342): chromatin-remodeling ATPase INO80 [K11665; EC 5.6.2.-]
ino80b (121962475): INO80 complex subunit B [K11666]
ino80c (121945777): INO80 complex subunit C [K11667]
ino80da (121948854): INO80 complex subunit D [K11668]
ino80e (121945311): INO80 complex subunit E [K11669]
tfpt (121945924): TCF3 fusion partner [K11670]
nfrkb (121952274): nuclear factor related to kappa-B-binding protein [K11671]
actr5 (121947133): actin-related protein 5 [K11672]
actr8 (121946960): actin-related protein 8 [K11673]
mcrs1 (121950223): microspherule protein 1 [K11674]
brd7 (121939451): bromodomain-containing protein 7 [K11723]
121941842: nucleosome-remodeling factor subunit BPTF [K11728]
pbrm1 (121956253): protein polybromo-1 [K11757]
pbrm1l (121958479): protein polybromo-1 [K11757]
arid2 (121961183): AT-rich interactive domain-containing protein 2 [K11765]
dpf2l (121948199): zinc finger protein ubi-d4 [K13196]
dpf2 (121952360): zinc finger protein ubi-d4 [K13196]
baz2a (121946475): bromodomain adjacent to zinc finger domain protein 2A [K15224]
121946874: protein SSXT [K15623]
ss18 (121951306): protein SSXT [K15623]
brd9 (121945991): bromodomain-containing protein 9 [K22184]
phf10 (121951673): BRG1-associated factor 45A [K22197]
dpf1 (121943553): zinc finger protein neuro-d4/cer-d4 [K22198]
121953750: zinc finger protein neuro-d4/cer-d4 [K22198]
dpf3 (121955653): zinc finger protein neuro-d4/cer-d4 [K22198]
gatad2ab (121939220): GATA zinc finger domain containing 2Ab [K23194]
121951347: transcriptional repressor p66 alpha-like isoform X1 [K23194]
gatad2b (121957444): transcriptional repressor p66-beta [K23194]
phf6 (121947739): PHD finger protein 6 [K23310]
bacc1 (121938566): chromatin complexes subunit BAP18 [K23406]
zgc:92664 (121962051): chromatin complexes subunit BAP18 [K23406]
bcl7bb (121943557): B-cell CLL/lymphoma 7 protein [K25605]
bcl7a (121960136): B-cell CLL/lymphoma 7 protein [K25605]
bicra (121943678): BRD4-interacting chromatin-remodeling complex-associated protein [K25612]
cecr2 (121950080): cat eye syndrome critical region protein 2 [K25830]
baz2ba (121947751): bromodomain adjacent to zinc finger domain protein 2B [K26167]
121948856: bromodomain adjacent to zinc finger domain protein 2B [K26167]
cdk2ap1 (121959938): cyclin-dependent kinase 2-associated protein 1-like isoform X1 [K26454]
